A KEGG organism pathway
Organism: Crystallibacter crystallopoietes (Prokaryotes > Bacteria > Actinomycetota > Crystallibacter)
Derived from the reference map by orthology, which does not show that the pathway is active here.

## Genes
* AC20117_14935: transcription-repair coupling factor [K03723; EC 5.6.2.4]
* AC20117_18160: excinuclease ABC subunit
* AC20117_18115: excinuclease ABC subunit
* AC20117_18175: excinuclease ABC subunit

Name of this pathway: Nucleotide excision repair - Crystallibacter crystallopoietes
KEGG pathway acry03420
Class: Genetic Information Processing > Replication and repair

Nucleotide excision repair (NER) is a mechanism to recognize and repair bulky DNA damage caused by compounds, environmental carcinogens, and exposure to UV-light. In humans hereditary defects in the NER pathway are linked to at least three diseases: xeroderma pigmentosum (XP), Cockayne syndrome (CS), and trichothiodystrophy (TTD). The repair of damaged DNA involves at least 30 polypeptides within two different sub-pathways of NER known as transcription-coupled repair (TCR-NER) and global genome repair (GGR-NER). TCR refers to the expedited repair of lesions located in the actively transcribed strand of genes by RNA polymerase II (RNAP II). In GGR-NER the first step of damage recognition involves XPC-hHR23B complex together with XPE complex (in prokaryotes, uvrAB complex). The following steps of GGR-NER and TCR-NER are similar.
